Glycosaminoglycan degradation - Tetrahymena thermophila
KEGG pathway tet00531
Organism: Tetrahymena thermophila (Eukaryotes > Protists > Alveolates > Ciliates)
The steps and any description are KEGG's general ones. This genome's genes are matched to them by orthology.
Class: Metabolism > Glycan biosynthesis and metabolism

## Reactions
- (GlcA)2 (GlcNAc)2 (S)2 => (GlcA)2 (GlcNAc)1 (S)2. G13038 + H2O <=> G13039 + N-Acetyl-D-glucosamine (R07816, EC 3.2.1.50). Catalysed by alpha-N-acetylglucosaminidase: TTHERM_00285500.
- (Gal)1 (GlcNAc)2 (S)1 => (Gal)1 (GlcNAc)1 (S)1. G13074 + H2O <=> G01391 + N-Acetyl-D-glucosamine (R07809, EC 3.2.1.52). Catalysed by hexosaminidase: TTHERM_00129820, TTHERM_00129830, TTHERM_00191450, TTHERM_00494870, TTHERM_01068140.
- (Gal)1 (GlcNAc)2 (S)2 => (Gal)1 (GlcNAc)1 (S)1. G13073 + H2O <=> G01391 + N-Acetyl-D-glucosamine 6-sulfate (R07810, EC 3.2.1.52). Catalysed by hexosaminidase: TTHERM_00129820, TTHERM_00129830, TTHERM_00191450, TTHERM_00494870, TTHERM_01068140.
